# Terpenoid backbone biosynthesis - Cyanothece sp. PCC 7425
KEGG pathway cyn00900
Organism: Cyanothece sp. PCC 7425 (Prokaryotes > Bacteria > Cyanobacteriota > Cyanothece)
The steps and any description are KEGG's general ones. This genome's genes are matched to them by orthology.
Class: Metabolism > Metabolism of terpenoids and polyketides

[C5 isoprenoid biosynthesis, non-mevalonate pathway (module M00096, complete in this genome)]
1. D-Glyceraldehyde 3-phosphate + Pyruvate <=> 1-Deoxy-D-xylulose 5-phosphate. Pyruvate + D-Glyceraldehyde 3-phosphate <=> 1-Deoxy-D-xylulose 5-phosphate + CO2 (R05636, EC 2.2.1.7). Catalysed by 1-deoxy-D-xylulose-5-phosphate synthase: Cyan7425_4130.
2. 1-Deoxy-D-xylulose 5-phosphate => 2-C-Methyl-D-erythritol 4-phosphate. 2-C-Methyl-D-erythritol 4-phosphate + NADP+ <=> 1-Deoxy-D-xylulose 5-phosphate + NADPH + H+ (R05688, EC 1.1.1.267). Catalysed by 1-deoxy-D-xylulose-5-phosphate reductoisomerase: Cyan7425_3999.
3. 2-C-Methyl-D-erythritol 4-phosphate => 4-(Cytidine 5'-diphospho)-2-C-methyl-D-erythritol. 2-C-Methyl-D-erythritol 4-phosphate + CTP <=> 4-(Cytidine 5'-diphospho)-2-C-methyl-D-erythritol + Diphosphate (R05633, EC 2.7.7.60). Catalysed by 2-C-methyl-D-erythritol 4-phosphate cytidylyltransferase: Cyan7425_0571.
4. 4-(Cytidine 5'-diphospho)-2-C-methyl-D-erythritol => 2-Phospho-4-(cytidine 5'-diphospho)-2-C-methyl-D-erythritol. 4-(Cytidine 5'-diphospho)-2-C-methyl-D-erythritol + ATP <=> 2-Phospho-4-(cytidine 5'-diphospho)-2-C-methyl-D-erythritol + ADP (R05634, EC 2.7.1.148). Catalysed by 4-diphosphocytidyl-2-C-methyl-D-erythritol kinase: Cyan7425_0570.
5. 2-Phospho-4-(cytidine 5'-diphospho)-2-C-methyl-D-erythritol => 2-C-Methyl-D-erythritol 2,4-cyclodiphosphate. 2-Phospho-4-(cytidine 5'-diphospho)-2-C-methyl-D-erythritol <=> 2-C-Methyl-D-erythritol 2,4-cyclodiphosphate + CMP (R05637, EC 4.6.1.12). Catalysed by 2-C-methyl-D-erythritol 2,4-cyclodiphosphate synthase: Cyan7425_3983.
6. 2-C-Methyl-D-erythritol 2,4-cyclodiphosphate => 1-Hydroxy-2-methyl-2-butenyl 4-diphosphate. 2-C-Methyl-D-erythritol 2,4-cyclodiphosphate + 2 Reduced ferredoxin <=> 1-Hydroxy-2-methyl-2-butenyl 4-diphosphate + H2O + 2 Oxidized ferredoxin (R08689, EC 1.17.7.1). Catalysed by (E)-4-hydroxy-3-methylbut-2-enyl-diphosphate synthase: Cyan7425_3649. Alternatively: 1-Hydroxy-2-methyl-2-butenyl 4-diphosphate + H2O + Oxidized flavodoxin <=> 2-C-Methyl-D-erythritol 2,4-cyclodiphosphate + Reduced flavodoxin (R10859, EC 1.17.7.3). Catalysed by (E)-4-hydroxy-3-methylbut-2-enyl-diphosphate synthase: Cyan7425_3649.
7. 1-Hydroxy-2-methyl-2-butenyl 4-diphosphate => Isopentenyl diphosphate. 1-Hydroxy-2-methyl-2-butenyl 4-diphosphate + 2 Reduced ferredoxin + 2 H+ <=> Isopentenyl diphosphate + 2 Oxidized ferredoxin + H2O (R05884, EC 1.17.7.4). Catalysed by 4-hydroxy-3-methylbut-2-en-1-yl diphosphate reductase: Cyan7425_2354.
8. Isopentenyl diphosphate <=> Dimethylallyl diphosphate (R01123, EC 5.3.3.2). Catalysed by isopentenyl-diphosphate Delta-isomerase: Cyan7425_3586.

[C10-C20 isoprenoid biosynthesis, bacteria (module M00364, complete in this genome)]
1. Dimethylallyl diphosphate + Isopentenyl diphosphate => Geranyl diphosphate. Dimethylallyl diphosphate + Isopentenyl diphosphate <=> Diphosphate + Geranyl diphosphate (R01658, EC 2.5.1.1). Catalysed by geranylgeranyl diphosphate synthase, type II: Cyan7425_0972.
2. Geranyl diphosphate + Isopentenyl diphosphate => trans,trans-Farnesyl diphosphate. Geranyl diphosphate + Isopentenyl diphosphate <=> Diphosphate + trans,trans-Farnesyl diphosphate (R02003, EC 2.5.1.10). Catalysed by geranylgeranyl diphosphate synthase, type II: Cyan7425_0972.
3. trans,trans-Farnesyl diphosphate + Isopentenyl diphosphate => Geranylgeranyl diphosphate. trans,trans-Farnesyl diphosphate + Isopentenyl diphosphate <=> Diphosphate + Geranylgeranyl diphosphate (R02061, EC 2.5.1.29). Catalysed by geranylgeranyl diphosphate synthase, type II: Cyan7425_0972.

[Further reactions]
  Acetyl-CoA <=> Acetoacetyl-CoA. 2 Acetyl-CoA <=> CoA + Acetoacetyl-CoA (R00238, EC 2.3.1.9). Catalysed by acetyl-CoA C-acetyltransferase: Cyan7425_4054.
  trans-Anhydromevalonate 5-phosphate => Isopentenyl phosphate. trans-Anhydromevalonate 5-phosphate <=> Isopentenyl phosphate + CO2 (R12895, EC 4.1.1.126). Catalysed by flavin prenyltransferase: Cyan7425_3526.
  1-Hydroxy-2-methyl-2-butenyl 4-diphosphate => Dimethylallyl diphosphate. Dimethylallyl diphosphate + 2 Oxidized ferredoxin + H2O <=> 1-Hydroxy-2-methyl-2-butenyl 4-diphosphate + 2 Reduced ferredoxin + 2 H+ (R08210, EC 1.17.7.4). Catalysed by 4-hydroxy-3-methylbut-2-en-1-yl diphosphate reductase: Cyan7425_2354.
  Geranyl diphosphate => all-trans-Nonaprenyl diphosphate. Geranyl diphosphate + 7 Isopentenyl diphosphate <=> all-trans-Nonaprenyl diphosphate + 7 Diphosphate (R09250, EC 2.5.1.84). Catalysed by all-trans-nonaprenyl-diphosphate synthase: Cyan7425_4840.
  trans,trans-Farnesyl diphosphate => di-trans,poly-cis-Undecaprenyl diphosphate. trans,trans-Farnesyl diphosphate + 8 Isopentenyl diphosphate <=> di-trans,poly-cis-Undecaprenyl diphosphate + 8 Diphosphate (R06447, EC 2.5.1.31). Catalysed by undecaprenyl diphosphate synthase: Cyan7425_4700.
  Geranylgeranyl diphosphate => Phytyl diphosphate. Geranylgeranyl diphosphate + 3 H+ + 3 NADPH <=> Phytyl diphosphate + 3 NADP+ (R02063, EC 1.3.1.83). Catalysed by geranylgeranyl diphosphate/geranylgeranyl-bacteriochlorophyllide a reductase: Cyan7425_1664.
  Geranylgeranyl diphosphate => all-trans-Nonaprenyl diphosphate. Geranylgeranyl diphosphate + 5 Isopentenyl diphosphate <=> all-trans-Nonaprenyl diphosphate + 5 Diphosphate (R09251, EC 2.5.1.85). Catalysed by all-trans-nonaprenyl-diphosphate synthase: Cyan7425_4840.

[Modules complete in this genome]
  C10-C20 isoprenoid biosynthesis, bacteria (M00364)
  C5 isoprenoid biosynthesis, non-mevalonate pathway (M00096)
